Aminoacyl-tRNA biosynthesis - Lactobacillus kullabergensis
KEGG pathway lkl00970
Organism: Lactobacillus kullabergensis (Prokaryotes > Bacteria > Bacilli > Lactobacillus)
Projected from a reference pathway through KEGG orthologs, so not all of it need apply to this organism.
Only part of this genome's gene assignments is listed here.
Class: Genetic Information Processing > Translation

## Reactions
L-Tyrosine => L-Tyrosyl-tRNA(Tyr). ATP + L-Tyrosine + tRNA(Tyr) <=> AMP + Diphosphate + L-Tyrosyl-tRNA(Tyr) (R02918, EC 6.1.1.1). Catalysed by tyrosyl-tRNA synthetase: DKL58_07900.
L-Alanine => L-Alanyl-tRNA. ATP + L-Alanine + tRNA(Ala) <=> AMP + Diphosphate + L-Alanyl-tRNA (R03038, EC 6.1.1.7). Catalysed by alanyl-tRNA synthetase: DKL58_02145.
L-Arginine => L-Arginyl-tRNA(Arg). ATP + L-Arginine + tRNA(Arg) <=> AMP + Diphosphate + L-Arginyl-tRNA(Arg) (R03646, EC 6.1.1.19). Catalysed by arginyl-tRNA synthetase: DKL58_06330.
L-Asparagine => L-Asparaginyl-tRNA(Asn). ATP + L-Asparagine + tRNA(Asn) <=> AMP + Diphosphate + L-Asparaginyl-tRNA(Asn) (R03648, EC 6.1.1.22). Catalysed by asparaginyl-tRNA synthetase: DKL58_04750.
L-Asparaginyl-tRNA(Asn) => L-Aspartyl-tRNA(Asn). L-Asparaginyl-tRNA(Asn) + L-Glutamate + Orthophosphate + ADP <=> L-Aspartyl-tRNA(Asn) + L-Glutamine + ATP + H2O (R04212, EC 6.3.5.6). Catalysed by aspartyl-tRNA(Asn)/glutamyl-tRNA(Gln) amidotransferase subunit A: gatA (DKL58_02770); aspartyl-tRNA(Asn)/glutamyl-tRNA(Gln) amidotransferase subunit B: DKL58_02775; aspartyl-tRNA(Asn)/glutamyl-tRNA(Gln) amidotransferase subunit C: DKL58_02765.
L-Cysteine => L-Cysteinyl-tRNA(Cys). ATP + L-Cysteine + tRNA(Cys) <=> AMP + Diphosphate + L-Cysteinyl-tRNA(Cys) (R03650, EC 6.1.1.16). Catalysed by cysteinyl-tRNA synthetase: DKL58_06775.
L-Glutamate => L-Glutamyl-tRNA(Gln). ATP + L-Glutamate + tRNA(Gln) <=> AMP + Diphosphate + L-Glutamyl-tRNA(Gln) (R03651, EC 6.1.1.24). Catalysed by nondiscriminating glutamyl-tRNA synthetase: DKL58_06780.
Glutaminyl-tRNA => L-Glutamyl-tRNA(Gln). Glutaminyl-tRNA + L-Glutamate + Orthophosphate + ADP <=> L-Glutamyl-tRNA(Gln) + L-Glutamine + ATP + H2O (R03905, EC 6.3.5.7). Catalysed by aspartyl-tRNA(Asn)/glutamyl-tRNA(Gln) amidotransferase subunit A: gatA; aspartyl-tRNA(Asn)/glutamyl-tRNA(Gln) amidotransferase subunit B: DKL58_02775; aspartyl-tRNA(Asn)/glutamyl-tRNA(Gln) amidotransferase subunit C: DKL58_02765.
Glycine => Glycyl-tRNA(Gly). ATP + Glycine + tRNA(Gly) <=> AMP + Diphosphate + Glycyl-tRNA(Gly) (R03654, EC 6.1.1.14). Catalysed by glycyl-tRNA synthetase alpha chain: glyQ (DKL58_04960); glycyl-tRNA synthetase beta chain: DKL58_04955.
L-Histidine => L-Histidyl-tRNA(His). ATP + L-Histidine + tRNA(His) <=> AMP + Diphosphate + L-Histidyl-tRNA(His) (R03655, EC 6.1.1.21). Catalysed by histidyl-tRNA synthetase: DKL58_05085.
L-Isoleucine => L-Isoleucyl-tRNA(Ile). ATP + L-Isoleucine + tRNA(Ile) <=> AMP + Diphosphate + L-Isoleucyl-tRNA(Ile) (R03656, EC 6.1.1.5). Catalysed by isoleucyl-tRNA synthetase: DKL58_04235.
L-Leucine => L-Leucyl-tRNA. ATP + L-Leucine + tRNA(Leu) <=> AMP + Diphosphate + L-Leucyl-tRNA (R03657, EC 6.1.1.4). Catalysed by leucyl-tRNA synthetase: DKL58_06370.
L-Lysine => L-Lysyl-tRNA. ATP + L-Lysine + tRNA(Lys) <=> AMP + Diphosphate + L-Lysyl-tRNA (R03658, EC 6.1.1.6). Catalysed by lysyl-tRNA synthetase, class II: lysS (DKL58_07170).
L-Methionine => L-Methionyl-tRNA. ATP + L-Methionine + tRNA(Met) <=> AMP + Diphosphate + L-Methionyl-tRNA (R03659, EC 6.1.1.10). Catalysed by methionyl-tRNA synthetase: DKL58_07765.
L-Methionyl-tRNA + 10-Formyltetrahydrofolate <=> Tetrahydrofolate + N-Formylmethionyl-tRNA (R03940, EC 2.1.2.9). Catalysed by methionyl-tRNA formyltransferase: DKL58_05790.
L-Phenylalanine => L-Phenylalanyl-tRNA(Phe). ATP + L-Phenylalanine + tRNA(Phe) <=> AMP + Diphosphate + L-Phenylalanyl-tRNA(Phe) (R03660, EC 6.1.1.20). Catalysed by phenylalanyl-tRNA synthetase alpha chain: DKL58_06030; phenylalanyl-tRNA synthetase beta chain: DKL58_06025.
L-Proline => L-Prolyl-tRNA(Pro). ATP + L-Proline + tRNA(Pro) <=> AMP + Diphosphate + L-Prolyl-tRNA(Pro) (R03661, EC 6.1.1.15). Catalysed by prolyl-tRNA synthetase: DKL58_05510.
L-Serine => L-Seryl-tRNA(Ser). ATP + L-Serine + tRNA(Ser) <=> AMP + Diphosphate + L-Seryl-tRNA(Ser) (R03662, EC 6.1.1.11). Catalysed by seryl-tRNA synthetase: DKL58_01715.
L-Threonine => L-Threonyl-tRNA(Thr). ATP + L-Threonine + tRNA(Thr) <=> AMP + Diphosphate + L-Threonyl-tRNA(Thr) (R03663, EC 6.1.1.3). Catalysed by threonyl-tRNA synthetase: DKL58_06135.
L-Tryptophan => L-Tryptophanyl-tRNA(Trp). ATP + L-Tryptophan + tRNA(Trp) <=> AMP + Diphosphate + L-Tryptophanyl-tRNA(Trp) (R03664, EC 6.1.1.2). Catalysed by tryptophanyl-tRNA synthetase: trpS (DKL58_07785).
L-Valine => L-Valyl-tRNA(Val). ATP + L-Valine + tRNA(Val) <=> AMP + Diphosphate + L-Valyl-tRNA(Val) (R03665, EC 6.1.1.9). Catalysed by valyl-tRNA synthetase: DKL58_04120.
L-Aspartate => L-Aspartyl-tRNA(Asp). tRNA(Asp) + L-Aspartate + ATP <=> L-Aspartyl-tRNA(Asp) + Diphosphate + AMP (R05577, EC 6.1.1.12). Catalysed by aspartyl-tRNA synthetase: DKL58_05080.
L-Glutamate => L-Glutamyl-tRNA(Glu). tRNA(Glu) + L-Glutamate + ATP <=> L-Glutamyl-tRNA(Glu) + Diphosphate + AMP (R05578, EC 6.1.1.24). Catalysed by nondiscriminating glutamyl-tRNA synthetase: DKL58_06780.
L-Serine => L-Seryl-tRNA(Sec). ATP + L-Serine + tRNA(Sec) <=> AMP + Diphosphate + L-Seryl-tRNA(Sec) (R08218, EC 6.1.1.11). Catalysed by seryl-tRNA synthetase: DKL58_01715.
L-Seryl-tRNA(Sec) => L-Selenocysteinyl-tRNA(Sec). L-Seryl-tRNA(Sec) + Selenophosphoric acid <=> L-Selenocysteinyl-tRNA(Sec) + Orthophosphate (R08219, EC 2.9.1.1). Catalysed by L-seryl-tRNA(Ser) seleniumtransferase: DKL58_01455.

## Other genes on the map
DKL58_00425: tRNA-Asn [K14220]
DKL58_02385: tRNA-Trp [K14235]
